N(7)-methylguanine-tRNA biosynthesis in Vagococcus vulneris

Class: tRNA modification. Proteins placed by automatic annotation (unreviewed entries).

Member: tRNA (guanine(46)-N(7))-methyltransferase (EC 2.1.1.33). Genes: trmB (CBF37_07110, A0A429ZXD4)
  guanosine(46) in tRNA + S-adenosyl-L-methionine = N(7)-methylguanosine(46) in tRNA + S-adenosyl-L-homocysteine [RHEA:42708]
